Lipopolysaccharide biosynthesis in Achromobacter spanius

Class: Bacterial outer membrane biogenesis. Proteins placed by automatic annotation (unreviewed entries).

Member: 3-deoxy-8-phosphooctulonate synthase (EC 2.5.1.55). Genes: kdsA (CLM73_16950, A0A2S0I9G2)
  D-arabinose 5-phosphate + phosphoenolpyruvate + H2O = 3-deoxy-alpha-D-manno-2-octulosonate-8-phosphate + phosphate [RHEA:14053]
